L-arginine biosynthesis in Glycomyces albidus

Class: Amino-acid biosynthesis. Proteins placed by automatic annotation (unreviewed entries).

Sub-pathway: N(2)-acetyl-L-ornithine from L-glutamate
Step 1 of 4: amino-acid N-acetyltransferase (EC 2.3.1.1); glutamate N-acetyltransferase (EC 2.3.1.35). Genes: argJ (GFD30_03060, A0A6L5G4J6)
  L-glutamate + acetyl-CoA = N-acetyl-L-glutamate + CoA + H(+) [RHEA:24292]
  N(2)-acetyl-L-ornithine + L-glutamate = N-acetyl-L-glutamate + L-ornithine [RHEA:15349]
Step 2 of 4: acetylglutamate kinase (EC 2.7.2.8). Genes: argB (GFD30_03065, A0A6L5G4K9)
  N-acetyl-L-glutamate + ATP = N-acetyl-L-glutamyl 5-phosphate + ADP [RHEA:14629]
Step 3 of 4: N-acetyl-gamma-glutamyl-phosphate reductase (EC 1.2.1.38). Genes: argC (GFD30_03055, A0A6L5G4J8)
  N-acetyl-L-glutamate 5-semialdehyde + phosphate + NADP(+) = N-acetyl-L-glutamyl 5-phosphate + NADPH + H(+) [RHEA:21588]
Step 4 of 4: acetylornithine transaminase (EC 2.6.1.11). Genes: argD (GFD30_03070, A0A6L5G4L7)
  N(2)-acetyl-L-ornithine + 2-oxoglutarate = N-acetyl-L-glutamate 5-semialdehyde + L-glutamate [RHEA:18049]

Sub-pathway: carbamoyl phosphate from bicarbonate
Step 1 of 1: carbamoyl-phosphate synthase (glutamine-hydrolyzing) (EC 6.3.5.5). Genes: carA (GFD30_10955, A0A6L5G8U0)
  hydrogencarbonate + L-glutamine + 2 ATP + H2O = carbamoyl phosphate + L-glutamate + 2 ADP + phosphate + 2 H(+) [RHEA:18633]
  L-glutamine + H2O = L-glutamate + NH4(+) [RHEA:15889]
Step 1 of 1: carbamoyl-phosphate synthase (glutamine-hydrolyzing) (EC 6.3.5.5); carbamoyl-phosphate synthase (ammonia) (EC 6.3.4.16). Genes: carB (GFD30_10960, A0A6L5G8W2)
  hydrogencarbonate + L-glutamine + 2 ATP + H2O = carbamoyl phosphate + L-glutamate + 2 ADP + phosphate + 2 H(+) [RHEA:18633]
  hydrogencarbonate + NH4(+) + 2 ATP = carbamoyl phosphate + 2 ADP + phosphate + 2 H(+) [RHEA:18029]

Sub-pathway: L-arginine from L-ornithine and carbamoyl phosphate
Step 2 of 3: argininosuccinate synthase (EC 6.3.4.5). Genes: argG (GFD30_03085, A0A6L5G4L2)
  L-citrulline + L-aspartate + ATP = 2-(N(omega)-L-arginino)succinate + AMP + diphosphate + H(+) [RHEA:10932]
Step 3 of 3: argininosuccinate lyase (EC 4.3.2.1). Genes: argH (GFD30_03090, A0A6L5G4M4)
  2-(N(omega)-L-arginino)succinate = fumarate + L-arginine [RHEA:24020]

Not placed at a step:
Other members. Genes: argR (GFD30_03080, A0A6L5G4L3)
